A KEGG organism pathway
Organism: Alicyclobacillus mengziensis (Prokaryotes > Bacteria > Bacilli > Alicyclobacillus)
Projected from a reference pathway through KEGG orthologs, so not all of it need apply to this organism.

[Reactions]
- 5-Oxoproline => L-Glutamate. ATP + 5-Oxoproline + 2 H2O <=> ADP + Orthophosphate + L-Glutamate (R00251, EC 3.5.2.9). Catalysed by 5-oxoprolinase (ATP-hydrolysing) subunit A: JZ786_04765.
- Glutathione => Glutathione disulfide. Hydrogen peroxide + 2 Glutathione <=> Glutathione disulfide + 2 H2O (R00274, EC 1.11.1.9). Catalysed by glutathione peroxidase: JZ786_02170.
- Glutathione => Cys-Gly + L-Glutamate. Glutathione + H2O <=> Cys-Gly + L-Glutamate (R00494, EC 3.4.19.13). Catalysed by gamma-glutamyltranspeptidase / glutathione hydrolase: JZ786_02035.
- Cys-Gly => Glycine + L-Cysteine. Cys-Gly + H2O <=> L-Cysteine + Glycine (R00899, EC 3.4.11.1). Catalysed by leucyl aminopeptidase: JZ786_23060.
- Glutathione + L-Amino acid => (5-L-Glutamyl)-L-amino acid + Cys-Gly. Glutathione + L-Amino acid <=> Cys-Gly + (5-L-Glutamyl)-L-amino acid (R01262, EC 2.3.2.2). Catalysed by gamma-glutamyltranspeptidase / glutathione hydrolase: JZ786_02035.
- R-S-Glutathione => R-S-Cysteinylglycine + L-Glutamate. R-S-Glutathione + H2O <=> R-S-Cysteinylglycine + L-Glutamate (R03916, EC 2.3.2.2). Catalysed by gamma-glutamyltranspeptidase / glutathione hydrolase: JZ786_02035.
- R-S-Cysteinylglycine => S-Substituted L-cysteine + Glycine. R-S-Cysteinylglycine + H2O <=> S-Substituted L-cysteine + Glycine (R04951, EC 3.4.11.1). Catalysed by leucyl aminopeptidase: JZ786_23060.
- NADP+ => NADPH. Isocitrate + NADP+ <=> 2-Oxoglutarate + CO2 + NADPH + H+ (R00267, EC 1.1.1.42). Catalysed by isocitrate dehydrogenase: icd (JZ786_20360).
- NADP+ => NADPH. 6-Phospho-D-gluconate + NADP+ <=> D-Ribulose 5-phosphate + CO2 + NADPH + H+ (R01528, EC 1.1.1.44). Catalysed by 6-phosphogluconate dehydrogenase: gnd (JZ786_08895).
- NADP+ => NADPH. beta-D-Glucose 6-phosphate + NADP+ <=> D-Glucono-1,5-lactone 6-phosphate + NADPH + H+ (R02736, EC 1.1.1.363, 1.1.1.49). Catalysed by glucose-6-phosphate 1-dehydrogenase: JZ786_08905.
- Putrescine => Spermidine. S-Adenosylmethioninamine + Putrescine <=> 5'-Methylthioadenosine + Spermidine (R01920, EC 2.5.1.16). Catalysed by spermidine synthase: speE (JZ786_00865).
- Cadaverine => Aminopropylcadaverine. S-Adenosylmethioninamine + Cadaverine <=> 5'-Methylthioadenosine + Aminopropylcadaverine (R08359, EC 2.5.1.16). Catalysed by spermidine synthase: speE.

Name of this pathway: Glutathione metabolism - Alicyclobacillus mengziensis
KEGG pathway afx00480
Class: Metabolism > Metabolism of other amino acids
